Pathway: Pentose and glucuronate interconversions - Tenacibaculum vairaonense
KEGG pathway tvai00040
Organism: Tenacibaculum vairaonense (Prokaryotes > Bacteria > Bacteroidota > Tenacibaculum)
The steps and any description are KEGG's general ones. This genome's genes are matched to them by orthology.
Only part of this genome's gene assignments is listed here.
Class: Metabolism > Carbohydrate metabolism

Reactions:
UDP-glucose <=> UDP-glucuronate. UDP-glucose + H2O + 2 NAD+ <=> UDP-glucuronate + 2 NADH + 2 H+ (R00286, EC 1.1.1.22). Catalysed by UDPglucose 6-dehydrogenase: udg (T19A02B_2373).
